ecModel_batch (Yeast-Species-GEMs, ec_Saccharomyces_eubayanus_GEM): Valine, leucine and isoleucine biosynthesis
Organism: Saccharomyces eubayanus
34 reactions and 12 genes.

reaction | equation | compartment | EC | gene rule | PMID
L-serine deaminase | L-serine → ammonium + pyruvate | cytoplasm | 4.3.1.17, 4.3.1.19 | CHA1 | -
L-threonine deaminase | L-threonine → 2-oxobutanoate + ammonium | cytoplasm | 4.3.1.17, 4.3.1.19 | CHA1 | -
L-threonine deaminase | L-threonine → 2-oxobutanoate + ammonium | mitochondrion | 4.3.1.19 | ILV1 | -
2-aceto-2-hydroxybutanoate synthase (arm) | 2-oxobutanoate + H+ + pyruvate → pmet_r_0016 | mitochondrion | - | (ILV6 and ILV2) or ILV2 | -
2-aceto-2-hydroxybutanoate synthase (No1) | pmet_r_0016 [mitochondrion] + 1.7253e-05 prot_A0A0L8RDY9 [cytoplasm] + 1.7253e-05 prot_A0A0L8RMZ9 [cytoplasm] → (S)-2-acetyl-2-hydroxybutanoate [mitochondrion] + carbon dioxide [mitochondrion] | several | - | ILV6 and ILV2 | -
ketol-acid reductoisomerase (2-aceto-2-hydroxybutanoate) (No1) | (S)-2-acetyl-2-hydroxybutanoate [mitochondrion] + H+ [mitochondrion] + NADPH [mitochondrion] + 0.00039683 prot_A0A0L8RF71 [cytoplasm] → (2R,3R)-2,3-dihydroxy-3-methylpentanoate [mitochondrion] + NADP(+) [mitochondrion] | several | - | ILV5 | -
dihydroxy-acid dehydratase (2,3-dihydroxy-3-methylpentanoate) | (2R,3R)-2,3-dihydroxy-3-methylpentanoate → (S)-3-methyl-2-oxopentanoate + H2O | mitochondrion | 4.2.1.9 | ILV3 | -
isoleucine transaminase (reversible) (No1) | (S)-3-methyl-2-oxopentanoate [mitochondrion] + L-glutamate [mitochondrion] + 2.584e-07 prot_A0A0L8RIJ8 [cytoplasm] → 2-oxoglutarate [mitochondrion] + L-isoleucine [mitochondrion] | several | - | BAT1 | -
isoleucine transaminase (No1) | 2-oxoglutarate [mitochondrion] + L-isoleucine [mitochondrion] + 2.584e-07 prot_A0A0L8RIJ8 [cytoplasm] → (S)-3-methyl-2-oxopentanoate [mitochondrion] + L-glutamate [mitochondrion] | several | - | BAT1 | -
leucine transaminase (reversible) (No1) | 4-methyl-2-oxopentanoate [mitochondrion] + L-glutamate [mitochondrion] + 2.584e-07 prot_A0A0L8RIJ8 [cytoplasm] → 2-oxoglutarate [mitochondrion] + L-leucine [mitochondrion] | several | - | BAT1 | -
leucine transaminase (No1) | 2-oxoglutarate [mitochondrion] + L-leucine [mitochondrion] + 3.0933e-07 prot_A0A0L8RIJ8 [cytoplasm] → 4-methyl-2-oxopentanoate [mitochondrion] + L-glutamate [mitochondrion] | several | - | BAT1 | -
valine transaminase, mitochondiral (reversible) (No1) | 3-methyl-2-oxobutanoate [mitochondrion] + L-glutamate [mitochondrion] + 2.584e-07 prot_A0A0L8RIJ8 [cytoplasm] → 2-oxoglutarate [mitochondrion] + L-valine [mitochondrion] | several | - | BAT1 | -
valine transaminase, mitochondiral (No1) | 2-oxoglutarate [mitochondrion] + L-valine [mitochondrion] + 2.2474e-07 prot_A0A0L8RIJ8 [cytoplasm] → 3-methyl-2-oxobutanoate [mitochondrion] + L-glutamate [mitochondrion] | several | - | BAT1 | -
2-isopropylmalate synthase | 3-methyl-2-oxobutanoate + acetyl-CoA + H2O → 2-isopropylmalate + coenzyme A + H+ | mitochondrion | 2.3.3.13 | LEU4 | -
2-aceto-2-hydroxybutanoate synthase (No2) | pmet_r_0016 [mitochondrion] + 1.7253e-05 prot_A0A0L8RDY9 [cytoplasm] → (S)-2-acetyl-2-hydroxybutanoate [mitochondrion] + carbon dioxide [mitochondrion] | several | - | ILV2 | -
2-oxo-4-methyl-3-carboxypentanoate decarboxylation (No1) | (2S)-2-isopropyl-3-oxosuccinate [mitochondrion] + H+ [mitochondrion] + 2.2474e-07 prot_A0A0L8RIJ8 [cytoplasm] → 4-methyl-2-oxopentanoate [mitochondrion] + carbon dioxide [mitochondrion] | several | - | BAT1 | -
acetolactate synthase (arm) | H+ + 2 pyruvate → pmet_r_0097 | mitochondrion | - | (ILV6 and ILV2) or ILV2 | -
acetolactate synthase (No1) | 3.4507e-05 prot_A0A0L8RDY9 [cytoplasm] + 3.4507e-05 prot_A0A0L8RMZ9 [cytoplasm] + pmet_r_0097 [mitochondrion] → 2-acetyllactic acid [mitochondrion] + carbon dioxide [mitochondrion] | several | - | ILV6 and ILV2 | -
acetohydroxy acid isomeroreductase (No1) | 2-acetyllactic acid [mitochondrion] + H+ [mitochondrion] + NADPH [mitochondrion] + 0.00039683 prot_A0A0L8RF71 [cytoplasm] → (R)-2,3-dihydroxy-3-methylbutanoate [mitochondrion] + NADP(+) [mitochondrion] | several | - | ILV5 | -
dihydroxy-acid dehydratase (2,3-dihydroxy-3-methylbutanoate) | (R)-2,3-dihydroxy-3-methylbutanoate → 3-methyl-2-oxobutanoate + H2O | mitochondrion | 4.2.1.9 | ILV3 | -
acetolactate synthase (No2) | 3.4507e-05 prot_A0A0L8RDY9 [cytoplasm] + pmet_r_0097 [mitochondrion] → 2-acetyllactic acid [mitochondrion] + carbon dioxide [mitochondrion] | several | - | ILV2 | -
2-isopropylmalate synthase | 3-methyl-2-oxobutanoate + acetyl-CoA + H2O → 2-isopropylmalate + coenzyme A + H+ | cytoplasm | 2.3.3.13 | LEU4 or LEU9 | -
2-isopropylmalate hydratase (reversible) (No1) | 2-isopropylmalate + 2.9965e-05 prot_A0A0L8RJG9 → 2-isopropylmaleic acid + H2O | cytoplasm | - | LEU1 | -
2-isopropylmalate hydratase (No1) | 2-isopropylmaleic acid + H2O + 2.9965e-05 prot_A0A0L8RJG9 → 2-isopropylmalate | cytoplasm | - | LEU1 | -
3-isopropylmalate dehydratase (reversible) (No1) | 2-isopropylmaleic acid + H2O + 2.9965e-05 prot_A0A0L8RJG9 → (2R,3S)-3-isopropylmalate | cytoplasm | - | LEU1 | -
3-isopropylmalate dehydratase (No1) | (2R,3S)-3-isopropylmalate + 2.9965e-05 prot_A0A0L8RJG9 → 2-isopropylmaleic acid + H2O | cytoplasm | - | LEU1 | -
3-isopropylmalate dehydrogenase (No1) | (2R,3S)-3-isopropylmalate + NAD + 3.0694e-05 prot_A0A0L8RMZ4 → (2S)-2-isopropyl-3-oxosuccinate + H+ + NADH | cytoplasm | - | LEU2 | -
2-oxo-4-methyl-3-carboxypentanoate decarboxylation | (2S)-2-isopropyl-3-oxosuccinate + H+ → 4-methyl-2-oxopentanoate + carbon dioxide | cytoplasm | 2.6.1.42 | BAT2 | -
leucine transaminase (reversible) | 4-methyl-2-oxopentanoate + L-glutamate → 2-oxoglutarate + L-leucine | cytoplasm | 2.6.1.42 | BAT2 | -
isoleucine transaminase | 2-oxoglutarate + L-isoleucine → (S)-3-methyl-2-oxopentanoate + L-glutamate | cytoplasm | 2.6.1.42 | BAT2 | -
isoleucine transaminase (reversible) | (S)-3-methyl-2-oxopentanoate + L-glutamate → 2-oxoglutarate + L-isoleucine | cytoplasm | 2.6.1.42 | BAT2 | -
leucine transaminase | 2-oxoglutarate + L-leucine → 4-methyl-2-oxopentanoate + L-glutamate | cytoplasm | 2.6.1.42 | BAT2 | -
valine transaminase (reversible) | 3-methyl-2-oxobutanoate + L-glutamate → 2-oxoglutarate + L-valine | cytoplasm | 2.6.1.42 | BAT2 | -
valine transaminase | 2-oxoglutarate + L-valine → 3-methyl-2-oxobutanoate + L-glutamate | cytoplasm | 2.6.1.42 | BAT2 | -